4-amino-4-deoxy-alpha-L-arabinose undecaprenyl phosphate biosynthesis in Pseudomonas syringae pv. pisi str. 1704B

Class: Glycolipid biosynthesis. Proteins placed by automatic annotation (unreviewed entries).

Sub-pathway: 4-amino-4-deoxy-alpha-L-arabinose undecaprenyl phosphate from UDP-4-deoxy-4-formamido-beta-L-arabinose and undecaprenyl phosphate
Step 2 of 2: 4-deoxy-4-formamido-L-arabinose-phosphoundecaprenol deformylase (EC 3.5.1.n3). Genes: arnD (PSYPI_18636, F3GB40)
  4-deoxy-4-formamido-alpha-L-arabinopyranosyl di-trans,octa-cis-undecaprenyl phosphate + H2O = 4-amino-4-deoxy-alpha-L-arabinopyranosyl di-trans,octa-cis-undecaprenyl phosphate + formate [RHEA:27734]
